Coenzyme metabolism > tetrahydrofolate metabolism > tetrahydrofolate (THF) interconversions > 5,10-methylene-THF reductase
Lactuca sativa, MapMan bin assignment (PLAZA 5.0)

Identifier: 7.5.7.4
Parent bin: Coenzyme metabolism > tetrahydrofolate metabolism > tetrahydrofolate (THF) interconversions

Genes assigned to this bin (1):
- Lsat_1_v5_gn_7_3921
